DTDP-L-rhamnose biosynthesis in Noviherbaspirillum denitrificans

Class: Carbohydrate biosynthesis. Proteins placed by automatic annotation (unreviewed entries).

Member: dTDP-4-dehydrorhamnose 3,5-epimerase (EC 5.1.3.13). Genes: AYR66_11120 (A0A254TBE4), AYR66_19315 (A0A254TFI3)
  dTDP-4-dehydro-6-deoxy-alpha-D-glucose = dTDP-4-dehydro-beta-L-rhamnose [RHEA:16969]
Member: dTDP-4-dehydrorhamnose reductase (EC 1.1.1.133). Genes: AYR66_11125 (A0A254TBE9)
  dTDP-beta-L-rhamnose + NADP(+) = dTDP-4-dehydro-beta-L-rhamnose + NADPH + H(+) [RHEA:21796]
